L-asparagine degradation I

Organism: Phyllostachys edulis
Source: MosobambooCyc enzyme list, placed on PMN pathways by enzyme name (computationally predicted pathway/genome database)

Identifier: ASPARAGINE-DEG1-PWY
Pathway class: L-asparagine Degradation
Evidence in the reference record: experimental

Summary (from the reference record of this pathway):
Asparagine is the first amino acid discovered in plants. It is the major nitrogen transport and storage compound. In plants, asparagine is further metabolized in two routes, via asparaginase (see asparagine degradation I) or asparagine aminotransferase (see asparagine degradation II). Studies in pea suggested that the predominant route differs in different tissues. The asparaginase pathway predominates in seeds, whereas the aminotransferase pathway predominates in leaves. In the asparaginase pathway, as depicted here, asparagine is deaminated to release aspartate and ammonia. The liberated ammonia is reassimilated and utilized in synthesis of all nitrogen-containing-compounds of the cell and in particular the amino acids. In plants, there is no evidence that the other product aspartate is further metabolized to phosphoenolpyruvate as depicted in the MetaCyc human pathway (asparagine degradation I).

Reactions in order:
1. L-asparagine + H2O => L-aspartate + ammonium (EC 3.5.1.38, 3.5.1.1; ASPARAGHYD-RXN; location: periplasm (sensu Gram-negative Bacteria), cytosol)
   enzyme: asparaginase, encoded by PH02Gene33552, PH02Gene16937, PH02Gene16938, PH02Gene09824, PH02Gene45583, PH02Gene00284, PH02Gene00467
   enzyme: L-asparaginase, encoded by PH02Gene24278, PH02Gene01980

Genes (9): PH02Gene33552, PH02Gene16937, PH02Gene16938, PH02Gene09824, PH02Gene24278, PH02Gene45583, PH02Gene00284, PH02Gene00467, PH02Gene01980
